phytol salvage pathway

Organism: Kalanchoe fedtschenkoi
Source: KfedtschenkoiCyc enzyme list, placed on PMN pathways by enzyme name (computationally predicted pathway/genome database)

Steps:
1. phytol + CTP => H+ + phytyl monophosphate + CDP (EC 2.7.1.182; RXN-7683)
   enzyme: phytol kinase, encoded by Kaladp0055s0324
2. phytyl monophosphate + a nucleoside triphosphate => phytyl diphosphate + a nucleoside diphosphate (EC 2.7.4; RXN-7763)
   no enzyme is linked to this step in the database

Genes (1): Kaladp0055s0324

Identifier: PWY-5107
Synonyms: phytyl-PP biosynthesis (from phytol); phytyl-diphosphate biosynthesis (from phytol)
Pathway class: Diterpenoid Biosynthesis
Linked pathways: phytyl diphosphate -> vitamin E biosynthesis (tocopherols) -> phylloquinol biosynthesis; phytol -> chlorophyll a degradation I
Evidence in the reference record: experimental
References: PMID 16306049, 16361393

Summary (from the reference record of this pathway):
General Information: During senescence chlorophyll is degraded by chlorophyllase. This results in the release of large amounts of chlorophyllide and phytol. Although the degradation pathway of chlorophyllide (see chlorophyll a degradation I) has been the subject of a number of studies, the fate of phytol is not so clear. It has been shown that chlorophyll degradation is linked to vitamin E biosynthesis (tocopherols) during senescence, prompting the hypothesis that phytol released from chlorophyll might be channeled into tocopherol synthesis via a salvage pathway. This view was further supported by the phenotype of the Arabidopsis phytol kinase mutant vte5-1. Blocking the first step of phytol salvage, the mutant seed tocopherol levels were reduced to 20% of the wild type[PMID 16361393]. Feeding experiments of Arabidopsis seedlings with radioactive phytol have indeed shown that, besides chlorophyll, free phytol is incorporated into tocopherol and a variety of undefined lipid esters [PMID 16306049]. Moreover, although it is unlikely that large amounts of phytol released from chlorophyll degradation be incorporated into phylloquinone, this compound was nevertheless identified as a product of phytol recycling along with the other lipid esters [PMID 16306049]. Enzymatic steps: Although both enzyme activities required for this pathway (phytol kinase and phytyl-P kinase activities) have been detected in plants, only the enzymes catalyzing the phytol kinase reaction has been isolated: a mutant involved in tocopherol biosynthesis in Arabidopsis (vte5-1) has been shown to be affected in phytyl-P formation. The gene affected by the mutation was subsequently shown to encode a protein with phytol kinase activity when heterologously expressed in E. coli[PMID 16361393].
